Organism: Sus scrofa

Ligands in cell-cell communication lists:
1. FGF2: listed by ConnectomeDB2025; inferred from the human pair; PMID 24216509
2. INHA (Inhibin alpha chain): listed by ConnectomeDB2025; inferred from the human pair; PMID 12493742
3. INHBA (Inhibin beta A chain): listed by ConnectomeDB2025; inferred from the human pair; PMID 10746731
4. INHBB (Inhibin beta B chain): listed by ConnectomeDB2025; inferred from the human pair; PMID 10746731
5. TGFB1 (Transforming growth factor beta-1 proprotein): listed by ConnectomeDB2025; inferred from the human pair; PMID 11382746, 19842711
6. TGFB2 (Transforming growth factor beta-2 proprotein): listed by ConnectomeDB2025; inferred from the human pair; PMID 19842711
7. TGFB3 (Transforming growth factor beta-3 proprotein): listed by ConnectomeDB2025; inferred from the human pair; PMID 19842711

Receptor: TGFBR3
Protein name: Transforming growth factor beta receptor type 3